One subsystem of AGORA2 Caecibacter massiliensis DSM 100188, a genome-scale metabolic model of Caecibacter massiliensis DSM 100188, version 2.01: 15 reactions and 15 genes.

reaction | equation | compartment | EC | gene rule | PMID
N-Acetylneuraminate lyase | N-acetylneuraminate -> N-acetyl-D-mannosamine + Pyruvate | cytosol | 4.1.3.3 | BQ2660_RS04840 | -
N-Acetyl-D-Mannosamine Kinase | N-acetyl-D-mannosamine + ATP -> N-acetyl-D-mannosamine 6-phosphate(2-) + ADP + H+ | cytosol | 2.7.1.60 | BQ2660_RS04860 or BQ2660_RS05640 | -
N-acetylmannosamine 6-phosphate epimerase | N-acetyl-D-mannosamine 6-phosphate(2-) <-> N-acetyl-D-glucosamine 6-phosphate(2-) | cytosol | 5.1.3.9 | BQ2660_RS04835 | -
N-Acetylglucosamine-6-Phosphate Deacetylase | N-acetyl-D-glucosamine 6-phosphate(2-) + H2O -> Acetate + D-Glucosamine 6-phosphate | cytosol | 3.5.1.25 | BQ2660_RS04830 | -
Glucosamine-6-Phosphate Deaminase | D-Glucosamine 6-phosphate + H2O -> D-Fructose 6-phosphate + Ammonium | cytosol | 3.5.99.6 | BQ2660_RS04870 | -
Glutamine-Fructose-6-Phosphate Transaminase | D-Fructose 6-phosphate + L-glutamine -> D-Glucosamine 6-phosphate + L-glutamate | cytosol | 2.6.1.16 | BQ2660_RS02780 | -
UDP-N-acetyl-D-glucosamine 2-epimerase (Hydrolysis) | H2O + UDP-N-acetyl-alpha-D-glucosamine(2-) <-> N-acetyl-D-mannosamine + H+ + UDP | cytosol | 3.2.1.183, 5.1.3.14, 5.1.3.7 | BQ2660_RS11005 | -
N-acetylgalactosamine-6-phosphate amidohydrolase | N-Acetyl-D-galactosamine 6-phosphate + H2O -> Acetate + D-galactosamine-6-phosphate | cytosol | 3.5.1.25 | BQ2660_RS04830 | -
Hexosaminidase | N,N-diacetylchitobiose + H2O <-> 2 N-acetyl-D-glucosamine | cytosol | 3.2.1.52 | BQ2660_RS04825 | -
UDP-N-Acetylglucosamine Diphosphorylase | N-Acetyl-D-glucosamine 1-phosphate + H+ + UTP -> Diphosphate + UDP-N-acetyl-alpha-D-glucosamine(2-) | cytosol | 2.7.7.23 | BQ2660_RS04425 and BQ2660_RS04425 | -
UDP-N-acetylglucosamine 2-epimerase | UDP-N-acetyl-alpha-D-glucosamine(2-) <-> UDP-N-acetyl-D-mannosamine | cytosol | 5.1.3.14 | BQ2660_RS11005 | -
beta-1,4-N-acetylmannosaminyltransferase | UDP-N-acetyl-D-mannosamine + Undecaprenyl diphospho N-acetyl-glucosamine <-> N-Acetyl-beta-D-mannosaminyl-1,4-N-acetyl-D- glucosaminyldiphosphoundecaprenol + H+ + UDP | cytosol | 2.4.1.187 | BQ2660_RS07895 | -
UDP-N-acetylglucosamine acyltransferase | (R)-3-Hydroxytetradecanoyl-[acyl-carrier protein] + UDP-N-acetyl-alpha-D-glucosamine(2-) <-> acyl carrier protein + UDP-3-O-(3-hydroxytetradecanoyl)-N-acetylglucosamine | cytosol | 2.3.1.129 | BQ2660_RS08505 or BQ2660_RS08625 | -
UDP-N-acetylglucosamine 1-carboxyvinyltransferase (EC 2.5.1.7) | Phosphoenolpyruvate + UDP-N-acetyl-alpha-D-glucosamine(2-) <-> phosphate + UDP-N-acetyl-3-O-(1-carboxyvinyl)-D-glucosamine | cytosol | 2.5.1.7 | BQ2660_RS03175 | -
UDPgalactopyranose mutase | UDP-D-galactose(2-) -> UDP-D-galacto-1,4-furanose | cytosol | 5.4.99.9 | BQ2660_RS11870 | -

Subsystem: Aminosugar metabolism